L-histidine degradation into L-glutamate in Vulcaniibacterium tengchongense

Class: Amino-acid degradation. Proteins placed by automatic annotation (unreviewed entries).

Sub-pathway: N-formimidoyl-L-glutamate from L-histidine
Step 2 of 3: urocanate hydratase (EC 4.2.1.49). Genes: hutU (EDC50_2505, A0A3N4VC91)
  4-imidazolone-5-propanoate = trans-urocanate + H2O [RHEA:13101]
Step 3 of 3: imidazolonepropionase (EC 3.5.2.7). Genes: hutI (EDC50_2535, A0A3N4VCB9)
  4-imidazolone-5-propanoate + H2O = N-formimidoyl-L-glutamate [RHEA:23660]
